# Ribosome - Thiomicrorhabdus immobilis
KEGG pathway tib03010
Organism: Thiomicrorhabdus immobilis (Prokaryotes > Bacteria > other Gammaproteobacteria > Thiomicrorhabdus)
Projected from a reference pathway through KEGG orthologs, so not all of it need apply to this organism.
Class: Genetic Information Processing > Translation

Genes
- rpsA (THMIRHAM_11370): 30S ribosomal protein S1 [K02945]
- rpsB (THMIRHAM_12280): 30S ribosomal protein S2 [K02967]
- rpsC (THMIRHAM_03550): 30S ribosomal protein S3 [K02982]
- rpsD (THMIRHAM_03720): 30S ribosomal protein S4 [K02986]
- rpsE (THMIRHAM_03660): 30S ribosomal protein S5 [K02988]
- rpsF (THMIRHAM_11410): 30S ribosomal protein S6 [K02990]
- rpsG (THMIRHAM_03450): 30S ribosomal protein S7 [K02992]
- rpsH (THMIRHAM_03630): 30S ribosomal protein S8 [K02994]
- rpsI (THMIRHAM_18220): 30S ribosomal protein S9 [K02996]
- rpsJ (THMIRHAM_03480): 30S ribosomal protein S10 [K02946]
- rpsK (THMIRHAM_03710): 30S ribosomal protein S11 [K02948]
- rpsL (THMIRHAM_03440): 30S ribosomal protein S12 [K02950]
- rpsM (THMIRHAM_03700): 30S ribosomal protein S13 [K02952]
- rpsN (THMIRHAM_03620): 30S ribosomal protein S14 [K02954]
- rpsO (THMIRHAM_10760): 30S ribosomal protein S15 [K02956]
- rpsP (THMIRHAM_06020): 30S ribosomal protein S16 [K02959]
- rpsQ (THMIRHAM_03580): 30S ribosomal protein S17 [K02961]
- rpsR (THMIRHAM_11420): 30S ribosomal protein S18 [K02963]
- rpsS (THMIRHAM_03530): 30S ribosomal protein S19 [K02965]
- rpsT (THMIRHAM_18000): 30S ribosomal protein S20 [K02968]
- rpsU (THMIRHAM_18650): 30S ribosomal protein S21 [K02970]
- rplA (THMIRHAM_03390): 50S ribosomal protein L1 [K02863]
- rplB (THMIRHAM_03520): 50S ribosomal protein L2 [K02886]
- rplC (THMIRHAM_03490): 50S ribosomal protein L3 [K02906]
- rplD (THMIRHAM_03500): 50S ribosomal protein L4 [K02926]
- rplE (THMIRHAM_03610): 50S ribosomal protein L5 [K02931]
- rplF (THMIRHAM_03640): 50S ribosomal protein L6 [K02933]
- rplL (THMIRHAM_03410): 50S ribosomal protein L7/L12 [K02935]
- rplI (THMIRHAM_11440): 50S ribosomal protein L9 [K02939]
- rplJ (THMIRHAM_03400): 50S ribosomal protein L10 [K02864]
- rplK (THMIRHAM_03380): 50S ribosomal protein L11 [K02867]
- rplM (THMIRHAM_18230): 50S ribosomal protein L13 [K02871]
- rplN (THMIRHAM_03590): 50S ribosomal protein L14 [K02874]
- rplO (THMIRHAM_03680): 50S ribosomal protein L15 [K02876]
- rplP (THMIRHAM_03560): 50S ribosomal protein L16 [K02878]
- rplQ (THMIRHAM_03740): 50S ribosomal protein L17 [K02879]
- rplR (THMIRHAM_03650): 50S ribosomal protein L18 [K02881]
- rplS (THMIRHAM_06050): 50S ribosomal protein L19 [K02884]
- rplT (THMIRHAM_15600): 50S ribosomal protein L20 [K02887]
- rplU (THMIRHAM_04000): 50S ribosomal protein L21 [K02888]
- rplV (THMIRHAM_03540): 50S ribosomal protein L22 [K02890]
- rplW (THMIRHAM_03510): 50S ribosomal protein L23 [K02892]
- rplX (THMIRHAM_03600): 50S ribosomal protein L24 [K02895]
- rplY (THMIRHAM_04440): 50S ribosomal protein L25 [K02897]
- rpmA (THMIRHAM_04010): 50S ribosomal protein L27 [K02899]
- rpmB (THMIRHAM_19820): 50S ribosomal protein L28 [K02902]
- rpmC (THMIRHAM_03570): 50S ribosomal protein L29 [K02904]
- rpmD (THMIRHAM_03670): 50S ribosomal protein L30 [K02907]
- rpmE2 (THMIRHAM_20670): 50S ribosomal protein L31 type B [K02909]
- rpmF (THMIRHAM_08370): 50S ribosomal protein L32 [K02911]
- rpmG (THMIRHAM_19830): 50S ribosomal protein L33 [K02913]
- rpmH (THMIRHAM_22490): 50S ribosomal protein L34 [K02914]
- rpmI (THMIRHAM_15610): 50S ribosomal protein L35 [K02916]
- THMIRHAM_12130: hypothetical protein [K02919]
